Organism: Hymenobacter coccineus. Proteins placed by automatic annotation (unreviewed entries).

Other members. Genes: efp (BEN49_13300, A0A1G1SW06)

Pathway: polypeptide chain elongation (protein biosynthesis) in Hymenobacter coccineus.
